L-tyrosine biosynthesis I in Hypericibacter adhaerens
Subsystem of Hypericibacter-adhaerens (paromita98/RECONSTRUCTION-OF-GENOME-SCALE-METABOLIC-MODEL), a genome-scale metabolic model of Hypericibacter adhaerens. It holds 4 reactions and 4 genes.

reaction | equation | compartment | EC | gene rule | PMID
rxn00483_c0: L-Tryptophan:2-oxoglutarate aminotransferase | 2-Oxoglutarate + L-Tryptophan <-> L-Glutamate + Indolepyruvate | cytosol | 2.6.1.1, 2.6.1.57, 2.6.1.27 | NZ_CP042582_1_1110883_1112049 or NZ_CP042582_1_1936858_1938024 or NZ_CP042582_1_2632796_2633956 | -
rxn01947_c0: 5-Hydroxy-L-tryptophan:2-oxoglutarate aminotransferase | 2-Oxoglutarate + 5-Hydroxy-L-tryptophan <-> L-Glutamate + 5-Hydroxyindolepyruvate | cytosol | 2.6.1.1, 2.6.1.57, 2.6.1.27 | NZ_CP042582_1_1110883_1112049 or NZ_CP042582_1_1936858_1938024 or NZ_CP042582_1_2632796_2633956 | -
rxn01256_c0: Chorismate pyruvatemutase | Chorismate -> Prephenate | cytosol | 5.4.99.5 | - | -
rxn01268_c0: Prephenate:NAD+ oxidoreductase(decarboxylating) | NAD + Prephenate -> CO2 + NADH + p-hydroxyphenylpyruvate | cytosol | 1.3.1.12 | NZ_CP042582_1_4955787_4955047 | -

Genes: NZ_CP042582_1_1110883_1112049, NZ_CP042582_1_1936858_1938024, NZ_CP042582_1_2632796_2633956, NZ_CP042582_1_4955787_4955047